Fatty acid activation in Cryobacterium psychrotolerans CGMCC 1 5382
Subsystem of EMBL GEMs Cryobacterium psychrotolerans CGMCC 1 5382, a genome-scale metabolic model of Cryobacterium psychrotolerans CGMCC 1 5382. It holds 4 reactions and 5 genes.
The model file names no subsystems; reactions are grouped by the subsystem or pathway that their identifiers have in BiGG, VMH, KEGG or MetaCyc, so a group may be only a fragment of its pathway.

- ATP + CoA + Hexadecanoate (n-C16:0) -> AMP + Palmitoyl-CoA (n-C16:0CoA) + Diphosphate in the cytosol. Fatty acid  CoA ligase  hexadecanoate (EC 6.2.1.3), encoded by WP_092321466.1 or WP_092321488.1 or WP_092322238.1 or WP_092323805.1 or WP_092324033.1.
- ATP + CoA + Hexadecenoate (n-C16:1) -> AMP + Hexadecenoyl-CoA (n-C16:1CoA) + Diphosphate in the cytosol. Fatty acid  CoA ligase  hexadecenoate, encoded by WP_092321488.1 or WP_092322238.1 or WP_092323805.1 or WP_092324033.1.
- ATP + CoA + Octadecenoate (n-C18:1) -> AMP + Octadecenoyl-CoA (n-C18:1CoA) + Diphosphate in the cytosol. Fatty acid  CoA ligase  octadecenoate, encoded by WP_092321488.1 or WP_092322238.1 or WP_092323805.1 or WP_092324033.1.
- ATP + CoA + Octanoate (n-C8:0) -> AMP + Octanoyl-CoA (n-C8:0CoA) + Diphosphate in the cytosol. Fatty-acid--CoA ligase (octanoate) (EC 6.2.1.3), no gene assigned.

Genes: WP_092321466.1, WP_092321488.1, WP_092322238.1, WP_092323805.1, WP_092324033.1